Folate metabolism in Enterobacter cloacae ERR2221114
Subsystem of AGORA2 Enterobacter cloacae ERR2221114, a genome-scale metabolic model of Enterobacter cloacae ERR2221114, version 2.01. It holds 21 reactions and 16 genes.

reaction | equation | compartment | EC | gene rule | PMID
ADCS: 4-amino-4-deoxychorismate synthase | chorismate + L-glutamine → 4-amino-4-deoxychorismate + L-glutamate | cytosol | 2.6.1.85 | ERR2221114.contigs.RAST.CDS.618 or ERR2221114.contigs.RAST.CDS.891 or ERR2221114.contigs.RAST.CDS.4302 | -
ADCL: 4-aminobenzoate synthase | 4-amino-4-deoxychorismate → 4-Aminobenzoate + H+ + Pyruvate | cytosol | 4.1.3.38 | ERR2221114.contigs.RAST.CDS.1267 | -
DHPS: dihydropteroate synthase | 2-Amino-4-hydroxy-6-hydroxymethyl-7,8-dihydropteridine + 4-Aminobenzoate → Dihydropteroate + H2O | cytosol | 2.5.1.15 | ERR2221114.contigs.RAST.CDS.1862 | -
DHFS: dihydrofolate synthase | ATP + Dihydropteroate + L-glutamate → ADP + 7,8-Dihydrofolate + H+ + phosphate | cytosol | 6.3.2.12 | ERR2221114.contigs.RAST.CDS.3721 and ERR2221114.contigs.RAST.CDS.3721 | -
DHFOR2: dihydrofolate reductase | 7,8-Dihydrofolate + NADP+ ⇌ Folate + NADPH | cytosol | 1.5.1.3 | ERR2221114.contigs.RAST.CDS.2456 or ERR2221114.contigs.RAST.CDS.3519 | -
DHFR: Dihydrofolate Reductase | 7,8-Dihydrofolate + H+ + NADPH ⇌ NADP+ + 5,6,7,8-Tetrahydrofolate | cytosol | 1.5.1.3 | ERR2221114.contigs.RAST.CDS.2456 or ERR2221114.contigs.RAST.CDS.3519 | -
FPGS_tm: TetrahydrofolateL-glutamate gamma-ligase (ADP-forming) | ATP + L-glutamate + 5,6,7,8-Tetrahydrofolate → ADP + H+ + phosphate + Tetrahydrofolyl-[Glu](2) | cytosol | 6.3.2.17 | ERR2221114.contigs.RAST.CDS.3721 and ERR2221114.contigs.RAST.CDS.3721 | -
FOLD3: dihydropteroate synthase | 2-Amino-4-hydroxy-6-hydroxymethyl-7,8-dihydropteridine diphosphate + 4-Aminobenzoate → Dihydropteroate + Diphosphate | cytosol | 2.5.1.15 | ERR2221114.contigs.RAST.CDS.1862 | -
FPGS7: Folylpolyglutamate Synthetase (10Fthf) | 10-Formyltetrahydrofolate + ATP + 4 L-glutamate → 10-formyltetrahydrofolate-[Glu](5) + ADP + 3 H2O + H+ + phosphate | cytosol | 6.3.2.17 | ERR2221114.contigs.RAST.CDS.3721 and ERR2221114.contigs.RAST.CDS.3721 | -
AKP1: alkaline phosphatase (Dihydroneopterin) | 7,8-dihydroneopterin 3-triphosphate(4-) + 3 H2O → Dihydroneopterin + 2 H+ + 3 phosphate | cytosol | 3.1.3.1 | ERR2221114.contigs.RAST.CDS.3155 | -
DHNPA: dihydroneopterin aldolase | Dihydroneopterin → 2-Amino-4-hydroxy-6-hydroxymethyl-7,8-dihydropteridine + glycolaldehyde | cytosol | 4.1.2.25 | ERR2221114.contigs.RAST.CDS.1743 | -
HPPK: 2-amino-4-hydroxy-6-hydroxymethyldihydropteridine diphosphokinase | 2-Amino-4-hydroxy-6-hydroxymethyl-7,8-dihydropteridine + ATP → 2-Amino-4-hydroxy-6-hydroxymethyl-7,8-dihydropteridine diphosphate + AMP + H+ | cytosol | 2.7.6.3 | ERR2221114.contigs.RAST.CDS.292 | -
FTHFCL: 5-Formethyltetrahydrofolate Cyclo-Ligase | 5-formyltetrahydrofolate(2-) + ATP → ADP + 5,10-Methenyltetrahydrofolate + phosphate | cytosol | 6.3.3.2 | ERR2221114.contigs.RAST.CDS.4494 | -
MTHFC: Methenyltetrahydrofolate Cyclohydrolase | H2O + 5,10-Methenyltetrahydrofolate ⇌ 10-Formyltetrahydrofolate + H+ | cytosol | 3.5.4.9 | ERR2221114.contigs.RAST.CDS.3017 and ERR2221114.contigs.RAST.CDS.3017 | -
FTHFD: formyltetrahydrofolate deformylase | 10-Formyltetrahydrofolate + H2O → Formate + H+ + 5,6,7,8-Tetrahydrofolate | cytosol | 3.5.1.10 | ERR2221114.contigs.RAST.CDS.859 | -
MTHFD: Methylenetetrahydrofolate Dehydrogenase (NADP) | 5,10-Methylenetetrahydrofolate + NADP+ ⇌ 5,10-Methenyltetrahydrofolate + NADPH | cytosol | 1.5.1.5 | ERR2221114.contigs.RAST.CDS.3017 and ERR2221114.contigs.RAST.CDS.3017 | -
METFR: methylenetetrahydrofolate reductase NADPH2 | 5-Methyltetrahydrofolate + NADP+ ⇌ 2 H+ + 5,10-Methylenetetrahydrofolate + NADPH | cytosol | 1.5.1.20 | ERR2221114.contigs.RAST.CDS.2874 | -
r0120: GTP 7, 8-8, 9-Dihydrolase | GTP + H2O → Formamidopyrimidine nucleoside triphosphate | cytosol | 3.5.4.16 | ERR2221114.contigs.RAST.CDS.3598 | -
r0775: Formamidopyrimidine Nucleoside Triphosphate 7, 8-8, 9-Dihydrolase | Formamidopyrimidine nucleoside triphosphate + H2O → 2,5-Diaminopyrimidine nucleoside triphosphate + Formate + H+ | cytosol | 3.5.4.16 | ERR2221114.contigs.RAST.CDS.3598 | -
r0777: GTP 7, 8-8, 9-Dihydrolase | 2,5-Diaminopyrimidine nucleoside triphosphate → 2,5-Diamino-6-(5-triphosphoryl-3,4-trihydroxy-2-oxopentyl)- amino-4-oxopyrimidine | cytosol | 3.5.4.16 | ERR2221114.contigs.RAST.CDS.3598 | -
r0708: 2-Amino-4-Hydroxy-6- (Erythro-1, 2, 3-Trihydroxypropyl) Dihydropteridine Triphosphate 7, 8-8, 9-Dihydrolase | 7,8-dihydroneopterin 3-triphosphate(4-) + H2O → 2,5-Diamino-6-(5-triphosphoryl-3,4-trihydroxy-2-oxopentyl)- amino-4-oxopyrimidine | cytosol | 3.5.4.16 | ERR2221114.contigs.RAST.CDS.3598 | -